GMP biosynthesis in Pseudohongiella spirulinae

Class: Purine metabolism. Proteins placed by automatic annotation (unreviewed entries).

Sub-pathway: GMP from XMP (L-Gln route)
Step 1 of 1: GMP synthase (glutamine-hydrolyzing) (EC 6.3.5.2). Genes: guaA (PS2015_1228, A0A0S2KD25)
  XMP + L-glutamine + ATP + H2O = GMP + L-glutamate + AMP + diphosphate + 2 H(+) [RHEA:11680]
